Pathway: Toll-like receptor signaling pathway - Papilio machaon (common yellow swallowtail)
KEGG pathway pmac04620
Organism: Papilio machaon (common yellow swallowtail) (Eukaryotes > Animals > Insects > Lepidoptera)
The steps and any description are KEGG's general ones. This genome's genes are matched to them by orthology.
Class: Organismal Systems > Immune system

Interactions and regulation (reference wiring, genes placed by orthology):
* Mtl/RhoL/106717492 [RAC1] activates Pi3K92E/Pi3K21B.
* Pi3K92E/Pi3K21B indirectly activates Akt.
* Akt indirectly activates Rel.
* Myd88 activates 106714892 [FADD] and the complex of pll + 106720650 [IRAK4].
* 106714892 [FADD] activates Dredd.
* The complex of pll + 106720650 [IRAK4] activates 106715656 [TRAF6].
* 106715656 [TRAF6] activates Tak1.
* Tak1 activates IKKbeta, lic and Mkk4/hep by phosphorylation.
* IKKbeta phosphorylates cact.
* cact inhibits Rel.
* Mkk4/hep phosphorylates bsk.
* bsk phosphorylates Jra.
* lic phosphorylates P38mapk.
* P38mapk activates Jra.
* Myd88 activates 106715656 [TRAF6].
* tab1 binds Tab2 and Tak1.
* IKKbeta activates Rel.
* 106715656 [TRAF6] activates Tak1.
* Dsor1 phosphorylates rl.
* rl activates Jra.
* Myd88 activates pll.
* 106720650 [IRAK4] binds 106715656 [TRAF6].
* 106720650 [IRAK4] activates pll by phosphorylation.

Genes:
* Mtl (106711447): ras-related C3 botulinum toxin substrate 1 [K04392]
* RhoL (106712472): ras-like GTP-binding protein RhoL [K04392]
* 106717492: ras-related C3 botulinum toxin substrate 2 [K04392]
* Pi3K92E (106718395): phosphatidylinositol 4,5-bisphosphate 3-kinase catalytic subunit delta isoform [K00922; EC 2.7.1.153]
* Pi3K21B (106714800): phosphatidylinositol 3-kinase regulatory subunit gamma [K02649]
* Akt (106708391): RAC serine/threonine-protein kinase [K04456; EC 2.7.11.1]
* 106719352: toll-interacting protein-like [K05402]
* Myd88 (106718991): myeloid differentiation primary response protein MyD88-A [K04729]
* 106714892: fas-associated death domain protein-like [K02373]
* Dredd (106720189): caspase-8 [K04398; EC 3.4.22.61]
* 106720650: serine/threonine-protein kinase At5g01020 [K04733; EC 2.7.11.1]
* pll (106717349): serine/threonine-protein kinase pelle-like [K04730; EC 2.7.11.1]
* 106715656: TNF receptor-associated factor 6-like [K03175; EC 2.3.2.27]
* tab1 (106715864): TGF-beta-activated kinase 1 and MAP3K7-binding protein 1-like [K04403]
* Tab2 (106721029): uncharacterized protein DDB_G0284459 isoform X1 [K04404]
* Tak1 (106721022): mitogen-activated protein kinase kinase kinase 7-like [K04427; EC 2.7.11.25]
* IKKbeta (106711966): inhibitor of nuclear factor kappa-B kinase subunit alpha [K07209; EC 2.7.11.10]
* cact (106712709): NF-kappa-B inhibitor cactus-like [K04734]
* Rel (106720577): uncharacterized protein LOC106720577 [K02580]
* Dsor1 (106716354): dual specificity mitogen-activated protein kinase kinase dSOR1 [K04368; EC 2.7.12.2]
* rl (106720637): LOW QUALITY PROTEIN: mitogen-activated protein kinase 1 [K04371; EC 2.7.11.24]
* lic (106718087): dual specificity mitogen-activated protein kinase kinase 6 [K04432; EC 2.7.12.2]
* Mkk4 (106718060): dual specificity mitogen-activated protein kinase kinase 4-like [K04430; EC 2.7.12.2]
* hep (106711754): dual specificity mitogen-activated protein kinase kinase 7-like [K04431; EC 2.7.12.2]
* P38mapk (106709262): mitogen-activated protein kinase 14B-like isoform X1 [K04441; EC 2.7.11.24]
* bsk (106713114): stress-activated protein kinase JNK [K04440; EC 2.7.11.24]
* Jra (106715838): transcription factor jun-D [K04448]
* IKKepsilon (106715712): inhibitor of nuclear factor kappa-B kinase subunit epsilon [K05410; EC 2.7.11.10]
